One subsystem of Path2Models BMID000000142524, a genome-scale metabolic model of Erwinia pyrifoliae (strain DSM 12163 / CIP 106111 / Ep16/96): 21 reactions and 17 genes.
The model assigns no subsystems; reactions are grouped by the KEGG pathway of their KEGG reaction, so a group may be only a fragment of its pathway. Arrows are two-way because the pipeline did not curate directions.

1. isocitrate hydro-lyase (cis-aconitate-forming), EC 4.2.1.3
   H2O + cis-aconitate(3-) ⇌ isocitrate(3-)  (intracellular)
   Genes: EPYR_00862 or EPYR_01812
   KEGG R01900

2. citrate hydro-lyase (cis-aconitate-forming), EC 4.2.1.3, 4.2.1.4
   H2O + cis-aconitate(3-) ⇌ citrate  (intracellular)
   Genes: EPYR_00862 or EPYR_01812
   KEGG R01325

3. acetyl-CoA:oxaloacetate C-acetyltransferase (thioester-hydrolysing), EC 2.3.3.1, 2.3.3.3, 4.1.3.7
   H2O + acetyl-CoA(4-) + oxaloacetate ⇌ H(+) + CoA + citrate  (intracellular)
   Genes: EPYR_02645
   KEGG R00351

4. Acetyl-CoA:acetyl-CoA C-acetyltransferase, EC 2.3.1.16, 2.3.1.9
   CoA + acetoacetyl-CoA(4-) ⇌ 2 acetyl-CoA(4-)  (intracellular)
   Genes: EPYR_00844
   KEGG R00238

5. L-Glutamate:ammonia ligase (ADP-forming), EC 6.3.1.2
   H(+) + L-glutamine zwitterion + ADP + phosphate ⇌ NH4(+) + ATP + L-glutamate  (intracellular)
   Genes: EPYR_00031 or EPYR_01938
   KEGG R00253

6. glycine synthase, EC 1.4.4.2, 1.8.1.4, 2.1.2.10
   glycine + (6S)-5,6,7,8-tetrahydrofolate + NAD(+) ⇌ NADH(2-) + CO(2) + NH4(+) + (6R)-5,10-methylenetetrahydrofolate  (intracellular)
   Genes: EPYR_03179 or EPYR_03180
   KEGG R01221

7. 5,10-Methylenetetrahydrofolate:glycine hydroxymethyltransferase, EC 2.1.2.1
   (6R)-5,10-methylenetetrahydrofolate + H2O + glycine ⇌ L-serine + (6S)-5,6,7,8-tetrahydrofolate  (intracellular)
   Genes: EPYR_01084 or EPYR_03180
   KEGG R00945

8. L-Serine:glyoxylate aminotransferase, EC 2.6.1.45
   L-serine + glyoxylate ⇌ glycine + 3-hydroxypyruvate  (intracellular)
   Genes: EPYR_01084
   KEGG R00588

9. D-Glycerate:NAD+ 2-oxidoreductase, EC 1.1.1.26, 1.1.1.29, 1.1.1.79, 1.1.1.81
   H(+) + NADH(2-) + 3-hydroxypyruvate ⇌ D-glycerate + NAD(+)  (intracellular)
   Genes: EPYR_01573
   KEGG R01388

10. ATP:(R)-glycerate 3-phosphotransferase, EC 2.7.1.31
   H(+) + 3-phospho-D-glycerate + ADP ⇌ D-glycerate + ATP  (intracellular)
   Genes: EPYR_03079
   KEGG R01514

11. D-Glycerate:NADP+ 2-oxidoreductase, EC 1.1.1.79, 1.1.1.81, 1.1.1.92
   H(+) + 3-hydroxypyruvate + NADPH ⇌ D-glycerate + NADP(+)  (intracellular)
   Genes: EPYR_01573
   KEGG R01392

12. glycolate:NADP+ oxidoreductase, EC 1.1.1.26, 1.1.1.79
   H(+) + NADPH + glyoxylate ⇌ glycolate + NADP(+)  (intracellular)
   Genes: EPYR_01573
   KEGG R00465

13. 2-Phosphoglycolate phosphohydrolase, EC 3.1.3.18
   H2O + 2-phosphonatoglycolate(3-) ⇌ glycolate + phosphate  (intracellular)
   Genes: EPYR_03669
   KEGG R01334

14. Glycolate:oxygen 2-oxidoreductase, EC 1.1.3.-, 1.1.3.15
   hydrogen peroxide + glyoxylate ⇌ glycolate + dioxygen  (intracellular)
   Genes: EPYR_01573
   KEGG R00475

15. Glycolate:NAD+ oxidoreductase, EC 1.1.1.26, 1.1.1.29, 1.1.1.79
   H(+) + NADH(2-) + glyoxylate ⇌ glycolate + NAD(+)  (intracellular)
   Genes: EPYR_01573
   KEGG R00717

16. glycolate:acceptor 2-oxidoreductase, EC 1.1.99.14
   AH2 + glyoxylate ⇌ glycolate + an oxidized electron acceptor  (intracellular)
   Genes: EPYR_01573
   KEGG R00476

17. (S)-malate:NAD+ oxidoreductase, EC 1.1.1.299, 1.1.1.37, 1.1.1.38
   H(+) + NADH(2-) + oxaloacetate ⇌ NAD(+) + (S)-malate  (intracellular)
   Genes: EPYR_00318
   KEGG R00342

18. hydrogen-peroxide:hydrogen-peroxide oxidoreductase, EC 1.11.1.21, 1.11.1.6
   2 H2O + dioxygen ⇌ 2 hydrogen peroxide  (intracellular)
   Genes: EPYR_01957
   KEGG R00009

19. D-Ribulose 1,5-bisphosphate oxygenase, EC 4.1.1.-, 4.1.1.39
   2 H(+) + 3-phospho-D-glycerate + 2-phosphonatoglycolate(3-) ⇌ D-ribulose 1,5-bisphosphate(4-) + dioxygen  (intracellular)
   Genes: EPYR_00229
   KEGG R03140

20. hydroxypyruvate aldose-ketose-isomerase, EC 5.3.1.22
   3-hydroxypyruvate ⇌ 2-hydroxy-3-oxopropanoate  (intracellular)
   Genes: EPYR_02706
   KEGG R01394

21. 10-Formyltetrahydrofolate amidohydrolase, EC 3.5.1.10
   H2O + 10-formyltetrahydrofolate(2-) ⇌ H(+) + formate + (6S)-5,6,7,8-tetrahydrofolate  (intracellular)
   Genes: EPYR_01766
   KEGG R00944

Genes: EPYR_00862, EPYR_01812, EPYR_02645, EPYR_00318, EPYR_00844, EPYR_00031, EPYR_01938, EPYR_03079, EPYR_01084, EPYR_03180, EPYR_01573, EPYR_02706, EPYR_01766, EPYR_03669, EPYR_03179, EPYR_01957, EPYR_00229

Subsystem: Glyoxylate and dicarboxylate metabolism